Amino acid metabolism > biosynthesis > pyruvate family > pyruvate-derived amino acids > acetolactate synthase complex > catalytic subunit
Secale cereale, MapMan bin assignment (PLAZA 5.0)

Identifier: 4.1.3.2.1.1
Parent bin: Amino acid metabolism > biosynthesis > pyruvate family > pyruvate-derived amino acids > acetolactate synthase complex

Genes assigned to this bin (2):
- GWHGASIY010173
- GWHGASIY033070
